A KEGG organism pathway
Organism: Bacillus carboniphilus (Prokaryotes > Bacteria > Bacilli > Bacillus)
Genes are placed on KEGG's reference pathway by orthology. The organism may not use every step.

## Reactions
  (3S)-3-Hydroxyadipyl-CoA => 3-Oxoadipyl-CoA. (3S)-3-Hydroxyadipyl-CoA + NAD+ <=> 3-Oxoadipyl-CoA + NADH + H+ (R06941, EC 1.1.1.157). Catalysed by 3-hydroxybutyryl-CoA dehydrogenase: LC087_02960, LC087_12610.
  Phenylpyruvate <=> L-Phenylalanine. L-Phenylalanine + 2-Oxoglutarate <=> Phenylpyruvate + L-Glutamate (R00694, EC 2.6.1.9). Catalysed by histidinol-phosphate aminotransferase: hisC (LC087_06240).

The pathway described above: Phenylalanine metabolism - Bacillus carboniphilus
KEGG pathway bcao00360
Class: Metabolism > Amino acid metabolism
